Isoprenoid biosynthesis in Geobacter metallireducens GS-15

Genome GCF_000012925.1 (Thermodesulfobacteriota); 9 of 18 orthologous groups present.

- GlpA, Glycerol-3-phosphate dehydrogenase (COG0578; EC 1.1.5.3): GMET_RS08440 (WP_004511387.1, 516 aa)
  a quinone + sn-glycerol 3-phosphate = dihydroxyacetone phosphate + a quinol
- GpsA, Glycerol-3-phosphate dehydrogenase (COG0240; EC 1.1.1.94): GMET_RS00040 (WP_004513773.1, 335 aa)
  (1) sn-glycerol 3-phosphate + NAD(+) = dihydroxyacetone phosphate + NADH + H(+). (2) sn-glycerol 3-phosphate + NADP(+) = dihydroxyacetone phosphate + NADPH + H(+)
- Dxr, 1-deoxy-D-xylulose 5-phosphate reductoisomerase (COG0743; EC 1.1.1.267): GMET_RS06325 (WP_004512111.1, 384 aa)
  2-C-methyl-D-erythritol 4-phosphate + NADP(+) = 1-deoxy-D-xylulose 5-phosphate + NADPH + H(+)
- IspA, Geranylgeranyl pyrophosphate synthase (COG0142; EC 2.5.1.10): GMET_RS09775 (WP_004511908.1, 297 aa), GMET_RS12360 (WP_004512445.1, 322 aa)
  isopentenyl diphosphate + (2E)-geranyl diphosphate = (2E,6E)-farnesyl diphosphate + diphosphate
- IspD, 2-C-methyl-D-erythritol 4-phosphate cytidylyltransferase (COG1211; EC 2.7.7.60): GMET_RS00300 (WP_004514184.1, 232 aa)
  2-C-methyl-D-erythritol 4-phosphate + CTP + H(+) = 4-CDP-2-C-methyl-D-erythritol + diphosphate
- IspE, 4-diphosphocytidyl-2-C-methyl-D-erythritol 2-phosphate synthase (COG1947; EC 2.7.1.148): GMET_RS14280 (WP_004514567.1, 281 aa)
  4-CDP-2-C-methyl-D-erythritol + ATP = 4-CDP-2-C-methyl-D-erythritol 2-phosphate + ADP + H(+)
- IspF, 2-C-methyl-D-erythritol 2,4-cyclodiphosphate synthase (COG0245; EC 4.6.1.12): GMET_RS00295 (WP_004514183.1, 157 aa)
  4-CDP-2-C-methyl-D-erythritol 2-phosphate = 2-C-methyl-D-erythritol 2,4-cyclic diphosphate + CMP
- IspG, 4-hydroxy-3-methylbut-2-enyl diphosphate synthase IspG/GcpE (COG0821; EC 1.17.7.1;EC 1.17.7.3): GMET_RS06805 (WP_004513155.1, 355 aa)
  (2E)-4-hydroxy-3-methylbut-2-enyl diphosphate + 2 oxidized [2Fe-2S]-[ferredoxin] + H2O = 2-C-methyl-D-erythritol 2,4-cyclic diphosphate + 2 reduced [2Fe-2S]-[ferredoxin] + H(+); (2E)-4-hydroxy-3-methylbut-2-enyl diphosphate + oxidized [flavodoxin] + H2O + 2 H(+) = 2-C-methyl-D-erythritol 2,4-cyclic diphosphate + reduced [flavodoxin]
- IspH, 4-Hydroxy-3-methylbut-2-enyl diphosphate reductase IspH (COG0761; EC 1.17.7.4): GMET_RS04335 (WP_004513012.1, 282 aa)
  (1) isopentenyl diphosphate + 2 oxidized [2Fe-2S]-[ferredoxin] + H2O = (2E)-4-hydroxy-3-methylbut-2-enyl diphosphate + 2 reduced [2Fe-2S]-[ferredoxin] + 2 H(+). (2) dimethylallyl diphosphate + 2 oxidized [2Fe-2S]-[ferredoxin] + H2O = (2E)-4-hydroxy-3-methylbut-2-enyl diphosphate + 2 reduced [2Fe-2S]-[ferredoxin] + 2 H(+)
Not found in this genome: DAK1 (COG2376), GldA (COG0371), PksG (COG3425), HMG1 (COG1257), ERG12 (COG1577), ERG8 (COG3890), MVD1 (COG3407), Idi (COG1443), LldD (COG1304)
